EMBL GEMs Geotoga petraea WG14, a genome-scale metabolic model of Geotoga petraea WG14: subsystems with one or two reactions
The model file names no subsystems; reactions are grouped by the subsystem or pathway that their identifiers have in BiGG, VMH, KEGG or MetaCyc, so a group may be only a fragment of its pathway.

Benzoate degradation
1. 3-oxoadipyl-CoA thiolase, EC 2.3.1.174
   Coenzyme A + 3-Oxoadipyl-CoA => Acetyl-CoA + Succinyl-CoA  (cytosol)
   Genes: WP_091402691.1

Fatty Acid Degradation
1. Acyl-CoA dehydrogenase (butanoyl-CoA), EC 1.3.99.2
   Crotonoyl-CoA + H+ + Nicotinamide adenine dinucleotide - reduced => Butanoyl-CoA + Nicotinamide adenine dinucleotide  (cytosol)
   Genes: WP_091403360.1
2. Acyl-CoA dehydrogenase (hexanoyl-CoA), EC 1.3.1.44
   H+ + Trans-Hex-2-enoyl-CoA + Nicotinamide adenine dinucleotide - reduced => Hexanoyl-CoA (n-C6:0CoA) + Nicotinamide adenine dinucleotide  (cytosol)
   Genes: WP_091403360.1

Pyruvate Met
1. Acylphosphatase (2), EC 3.6.1.7
   Acetyl phosphate + H2O => Acetate + H+ + Phosphate  (cytosol)
   Genes: WP_091403957.1

Nucleotide Metabolism
1. Adenylate kinase (Inorganic triphosphate), EC 2.7.4.3
   AMP + Inorganic triphosphate <=> ADP + Diphosphate  (cytosol)
   Genes: WP_091402054.1

Nucleotides
1. Adenylate kinase (d form)
   DAMP + DATP <=> 2 DADP  (cytosol)
   Genes: WP_091402054.1

IMP Biosynthesis
1. Phosphoribosylaminoimidazole carboxylase, EC 4.1.1.21
   5-amino-1-(5-phospho-D-ribosyl)imidazole + CO2 <=> 5-amino-1-(5-phospho-D-ribosyl)imidazole-4-carboxylate + H+  (cytosol)
   Genes: WP_091405405.1

TCA cycle
1. Pyruvate dehydrogenase (dihydrolipoamide dehydrogenase) reversible, EC 1.8.1.4
   Nicotinamide adenine dinucleotide + Dihydrolipoamide => H+ + Nicotinamide adenine dinucleotide - reduced + Lipoamide  (cytosol)
   Genes: WP_091403012.1
2. Oxoglutarate dehydrogenase (lipoamide), EC 1.2.4.2
   2-Oxoglutarate + H+ + Lipoamide <=> CO2 + S Succinyldihydrolipoamide  (cytosol)

Glycerolipid metabolism
1. Alcohol dehydrogenase  glycerol  NADP, EC 1.1.1.72
   D-Glyceraldehyde + H+ + Nicotinamide adenine dinucleotide phosphate - reduced => Glycerol + Nicotinamide adenine dinucleotide phosphate  (cytosol)
   Genes: WP_091403547.1
2. D-Glyceraldehyde dehydrogenase, EC 1.2.1.3
   D-Glyceraldehyde + H2O + Nicotinamide adenine dinucleotide => (R)-Glycerate + 2 H+ + Nicotinamide adenine dinucleotide - reduced  (cytosol)
   Genes: WP_091403247.1

Tryptophan metabolism
1. Aldehyde dehydrogenase (indole-3-acetaldehyde, NAD), EC 1.2.1.3
   H2O + Nicotinamide adenine dinucleotide + Indole 3 acetaldehyde => 2 H+ + Nicotinamide adenine dinucleotide - reduced + Indole 3 acetate  (cytosol)
   Genes: WP_091403247.1
2. Tryptophan transaminase, EC 2.6.1.27
   2-Oxoglutarate + L-Tryptophan <=> L-Glutamate + Indolepyruvate  (cytosol)
   Genes: WP_091401849.1 or WP_091401929.1 or WP_091402459.1

Carbohydrates and related molecules
1. Arabinose reductase, EC 1.1.1.2, 1.1.1.21
   L-Arabinose + H+ + Nicotinamide adenine dinucleotide phosphate - reduced <=> Nicotinamide adenine dinucleotide phosphate + L Arabinitol  (cytosol)
   Genes: WP_091403321.1
2. B phosphoglucomutase, EC 5.4.2.6
   Beta D glucose 6 phosphate <=> Beta D Glucose 1 phosphate  (cytosol)
   Genes: WP_091403288.1

Aromatic Compound degradation
1. Benzoate CoA ligase, EC 6.2.1.25
   ATP + Coenzyme A + 4 H+ + Benzoate => AMP + Diphosphate + Benzoyl-CoA  (cytosol)
2. Benzoylsuccinyl-CoA thiolase
   Coenzyme A + 4 H+ + O-Succinylbenzoyl-CoA <=> Succinyl-CoA + Benzoyl-CoA  (cytosol)

Glycine, serine and threonine metabolism
1. Betaine-aldehyde dehydrogenase, EC 1.2.1.8
   Betaine aldehyde + H2O + Nicotinamide adenine dinucleotide => Glycine betaine + 2 H+ + Nicotinamide adenine dinucleotide - reduced  (cytosol)
2. Glycine-cleavage complex, EC 1.4.4.2
   Glycine + H+ + Lipoylprotein => CO2 + S Aminomethyldihydrolipoylprotein  (cytosol)

Oxidative Phosphorylation
1. Calcium transport via ABC system, EC 3.6.3.8
   ATP [cytosol] + H2O [cytosol] + Calcium [extracellular space] => ADP [cytosol] + Calcium [cytosol] + H+ [cytosol] + Phosphate [cytosol]
   Genes: WP_091403314.1
2. Thioredoxin reductase (NADPH), EC 1.8.1.9
   H+ + Nicotinamide adenine dinucleotide phosphate - reduced + Oxidized thioredoxin => Nicotinamide adenine dinucleotide phosphate + Reduced thioredoxin  (cytosol)
   Genes: WP_091403951.1

Nitrogen metabolism
1. Carbamate kinase, EC 2.7.2.2
   ATP + CO2 + Ammonium <=> ADP + Carbamoyl phosphate + 2 H+  (cytosol)
   Genes: WP_091401679.1
2. GLYCL 2, EC 2.1.2.10
   CO2 + 5,10-Methylenetetrahydrofolate + Nicotinamide adenine dinucleotide - reduced + Ammonium => Glycine + Nicotinamide adenine dinucleotide + 5,6,7,8-Tetrahydrofolate  (cytosol)
   Genes: WP_091402813.1

Cellulose Metabolism
1. Cellobiose phosphorylase, EC 2.4.1.20
   Phosphate + Cellobiose <=> D-Glucose 1-phosphate + D-Glucose  (cytosol)

Other Amino Acid Metabolism
1. Choline dehydrogenase, EC 1.1.1.1
   Choline + Nicotinamide adenine dinucleotide => Betaine aldehyde + H+ + Nicotinamide adenine dinucleotide - reduced  (cytosol)
   Genes: WP_091405005.1

Other function
1. Choline dehydrogenase  FAD dependent, EC 1.1.99.1
   Choline + Flavin adenine dinucleotide oxidized => Betaine aldehyde + Flavin adenine dinucleotide reduced  (cytosol)
   Genes: WP_091402661.1

Membrane bioenergetics
1. Menaquinol oxidase  71 protons
   2 H+ [cytosol] + 0.5 O2 [cytosol] + Menaquinol 7 [cytosol] => H2O [cytosol] + 2 H+ [extracellular space] + Menaquinone 7 [cytosol]
2. NADH dehydrogenase  Menaquinone 7  no proton
   H+ + Nicotinamide adenine dinucleotide - reduced + Menaquinone 7 => Nicotinamide adenine dinucleotide + Menaquinol 7  (cytosol)
   Genes: WP_091404942.1

Folate biosynthesis
1. Dihydroneopterin aldolase
   Dihydroneopterin => Glycolaldehyde + 2 Amino 4 hydroxy 6 hydroxymethyl 7 8 dihydropteridine  (cytosol)
2. Dihydropteroate synthase
   4-Aminobenzoate + 2 Amino 4 hydroxy 6 hydroxymethyl 7 8 dihydropteridine => Dihydropteroate + H2O  (cytosol)

Phenylacetyl-CoA pathway
1. 1,2-Dihydroxy-1,2-dihydrophenylacetyl-CoA Hydratase/Isomerase/Ketothiolase complex
   Coenzyme A + 2 H2O + 1,2-Dihydroxy-1,2-dihydrophenylacetyl-CoA => (3S)-3-Hydroxyadipyl-CoA + Acetyl-CoA + H+ + H2  (cytosol)

Riboflavin metabolism
1. GTP cyclohydrolase II
   GTP + 3 H2O => Formate + 2 H+ + Diphosphate + 2 5 Diamino 6 hydroxy 4 5 phosphoribosylamino pyrimidine  (cytosol)
   Genes: WP_091405653.1
2. Diaminohydroxyphosphoribosylaminopyrimidine deaminase
   H+ + H2O + 2 5 Diamino 6 hydroxy 4 5 phosphoribosylamino pyrimidine => 5-Amino-6-(5'-phosphoribosylamino)uracil + Ammonium  (cytosol)
   Genes: WP_091405662.1

Fructose and mannose metabolism
1. D Fructose 1 phosphate D glyceraldehyde 3 phosphate lyase, EC 4.1.2.13
   D-Fructose 1-phosphate <=> Dihydroxyacetone phosphate + D-Glyceraldehyde  (cytosol)
   Genes: WP_091401835.1
2. D sorbitol dehydrogenase  D fructose producing, EC 1.1.1.15
   Nicotinamide adenine dinucleotide + D-Sorbitol => D-Fructose + H+ + Nicotinamide adenine dinucleotide - reduced  (cytosol)

One carbon pool by folate
1. Glycine cleavage complex, EC 2.1.2.10
   5,6,7,8-Tetrahydrofolate + S Aminomethyldihydrolipoylprotein => 5,10-Methylenetetrahydrofolate + Ammonium + Dihydrolipolprotein  (cytosol)
   Genes: WP_091402813.1

Glutamate metabolism
1. Glutamine synthetase, EC 6.3.1.2
   ATP + L-Glutamate + Ammonium => ADP + L-Glutamine + H+ + Phosphate  (cytosol)
   Genes: WP_091402751.1 or WP_091403460.1
2. Glutamate dehydrogenase  NAD, EC 1.4.1.4
   L-Glutamate + H2O + Nicotinamide adenine dinucleotide => 2-Oxoglutarate + H+ + Nicotinamide adenine dinucleotide - reduced + Ammonium  (cytosol)
   Genes: WP_091402165.1

Putative Transporters
1. 4-aminobutyrate/glutamate antiport
   4-Aminobutanoate [cytosol] + L-Glutamate [extracellular space] <=> L-Glutamate [cytosol] + 4-Aminobutanoate [extracellular space]

Glycogen Metabolism
1. Glycogen hydrolysis by samylases
   1124 H2O + Glycogen (n=1500 repeat units) (glc alpha 1,4/6 glc) => 750 D-Glucose + 375 Maltose  (extracellular space)
   Genes: WP_091404459.1

Calvin cycle/Pentose phosphate pathway
1. Glyoxalase I; Ni-dependent, EC 4.4.1.5
   (R)-S-Lactoylglutathione <=> Reduced glutathione + Methylglyoxal  (cytosol)

Nitrite metabolism
1. Hydroxylamine reductase, EC 1.7.99.1
   2 H+ + Nicotinamide adenine dinucleotide - reduced + Hydroxylamine => H2O + Nicotinamide adenine dinucleotide + Ammonium  (cytosol)
   Genes: WP_091402992.1

Transport, Outer Membrane
1. 4-hydroxyphenylacetate transport via diffusion (extracellular to periplasm)
   4-Hydroxyphenylacetate [extracellular space] <=> 4-Hydroxyphenylacetate [periplasm]
   Genes: WP_091403303.1

Channel-type facilitator
1. Potassium transport out via proton antiport
   Potassium [cytosol] + H+ [extracellular space] => H+ [cytosol] + Potassium [extracellular space]
   Genes: WP_091404822.1 or WP_091404826.1 or WP_091404831.1 or WP_091404833.1

Laminarine Metabolism
1. Laminaribiase
   H2O + Laminaribiose => 2 D-Glucose  (cytosol)

Mannitol Metabolism
1. Mannitol dehydrogenase (fructose), EC 1.1.1.67
   Nicotinamide adenine dinucleotide + D-Mannitol => D-Fructose + H+ + Nicotinamide adenine dinucleotide - reduced  (cytosol)
2. Mannitol dehydrogenase, EC 1.1.1.255
   Nicotinamide adenine dinucleotide + D-Mannitol <=> H+ + D-Mannose + Nicotinamide adenine dinucleotide - reduced  (cytosol)

Starch and sucrose metabolism
1. Maltose phosphorylase, EC 2.4.1.8
   Maltose + Phosphate => D-Glucose + Beta D Glucose 1 phosphate  (cytosol)
   Genes: WP_091403317.1

Nicotinate and nicotinamide metabolism
1. NAPRTase, EC 2.4.2.11
   H+ + Nicotinate + 5-Phospho-alpha-D-ribose 1-diphosphate => Nicotinate D-ribonucleotide + Diphosphate  (cytosol)
   Genes: WP_091402586.1

Biomass and maintenance functions
1. Nucleoside-triphosphatase (ATP), EC 3.6.4.9
   ATP + H2O => ADP + H+ + Phosphate  (cytosol)
   Genes: WP_091402427.1 or WP_091402643.1 or WP_091403254.1
2. ATP maintenance requirement, EC 3.6.1.15, 3.6.1.3, 3.6.1.5
   ATP + H2O => ADP + H+ + Phosphate  (cytosol)
   Genes: none (spontaneous)

Nitrate Reduction Pathway
1. Nitrite Reductase (hydroxylamine forming)
   5 H+ + Nitrite + 2 Ferredoxin (reduced form 4:2) => H2O + 2 Ferredoxin (oxidized form 4:2) + Hydroxylamine  (cytosol)

Aromatic Acid Breakdown
1. Phenylacetic acid transport via outer membrane porin
   Phenylacetic acid [extracellular space] <=> Phenylacetic acid [periplasm]
   Genes: WP_091403303.1

Sulfur metabolism
1. PAPSSH, EC 3.6.2.2
   H2O + 3'-Phosphoadenylyl sulfate => 2 H+ + Adenosine 3',5'-bisphosphate + Sulfate  (cytosol)
2. Thiosulfate Reductase, EC 2.8.1.3
   2 Reduced glutathione + Thiosulfate <=> Oxidized glutathione + Hydrogen sulfide + Sulfite  (cytosol)

Gluconeogenesis
1. Pyruvate dehydrogenase (lipoamide), EC 1.2.4.1
   H+ + Pyruvate + Lipoamide => CO2 + S-Acetyldihydrolipoamide  (cytosol)
2. Pyruvate dehydrogenase (dihydrolipoamide) reversible, EC 2.3.1.12
   Coenzyme A + S-Acetyldihydrolipoamide <=> Acetyl-CoA + Dihydrolipoamide  (cytosol)

Phenylalanine metabolism
1. Phenylacetyl-CoA oxygenase/reductase
   H2 + O2 + Phenylacetyl-CoA => 1,2-Dihydroxy-1,2-dihydrophenylacetyl-CoA  (cytosol)

Propanoate metabolism
1. Propionyl-CoA carboxylase, EC 6.4.1.3
   ATP + Bicarbonate + Propanoyl-CoA => ADP + H+ + (S)-Methylmalonyl-CoA + Phosphate  (cytosol)
   Genes: WP_091403921.1 and WP_091403925.1

Respiration
1. Polyphosphate kinase
   ATP + Diphosphate => ADP + Inorganic triphosphate  (cytosol)
   Genes: WP_091403577.1

ATP-driven transport
1. Raffinose transport via ABC system (import)
   ATP [cytosol] + H2O [cytosol] + Raffinose [extracellular space] => ADP [cytosol] + H+ [cytosol] + Phosphate [cytosol] + Raffinose [cytosol]
   Genes: WP_091403754.1 and WP_091403756.1 and WP_091403801.1

Alternate Carbon source
1. Raffinose hydrolase, EC 3.2.1.26
   H2O + Raffinose => D-Fructose + Melibiose  (periplasm)

Secondary transporters
1. D sorbitol transport in via proton symport
   H+ [extracellular space] + D-Sorbitol [extracellular space] => H+ [cytosol] + D-Sorbitol [cytosol]
   Genes: WP_091405832.1

Glycogen and sucrose metabolism
1. Sucrose phosphate synthase, EC 2.4.1.14
   D-Fructose 6-phosphate + UDPglucose => H+ + Sucrose 6-phosphate + UDP  (cytosol)
   Genes: WP_091405824.1

Alanine, aspartate and glutamate metabolism
1. Serine-pyruvate aminotransferase, EC 2.6.1.51
   Pyruvate + L-Serine <=> L-Alanine + Hydroxypyruvate  (cytosol)
   Genes: WP_091403711.1

Lipopolysaccharide biosynthesis
1. DTDP-4-dehydrorhamnose reductase, EC 1.1.1.133
   DTDP-L-rhamnose + Nicotinamide adenine dinucleotide phosphate <=> DTDP-4-dehydro-6-deoxy-L-mannose + H+ + Nicotinamide adenine dinucleotide phosphate - reduced  (cytosol)
   Genes: WP_091403895.1

Glycine, serine, alanine, and threonine metabolism
1. L-allo-Threonine Aldolase, EC 4.1.2.5
   L-Allo-threonine => Acetaldehyde + Glycine  (cytosol)
   Genes: WP_091405674.1
2. Threonine aldolase, EC 4.1.2.5
   L-Threonine => Acetaldehyde + Glycine  (cytosol)
   Genes: WP_091405674.1

Aminosugar metabolism
1. UDP-N-acetyl-D-glucosamine 2-epimerase (Hydrolysis), EC 5.1.3.7
   H2O + UDP-N-acetyl-D-glucosamine => N-Acetyl-D-mannosamine + H+ + UDP  (cytosol)
   Genes: WP_091405062.1 or WP_091405370.1